Lipoprotein biosynthesis (diacylglyceryl transfer) in Roseateles puraquae

Class: Protein modification. Proteins placed by automatic annotation (unreviewed entries).

Member: phosphatidylglycerol--prolipoprotein diacylglyceryl transferase (EC 2.5.1.145). Genes: lgt (CDO81_19165, A0A254N350)
  L-cysteinyl-[prolipoprotein] + a 1,2-diacyl-sn-glycero-3-phospho-(1'-sn-glycerol) = an S-1,2-diacyl-sn-glyceryl-L-cysteinyl-[prolipoprotein] + sn-glycerol 1-phosphate + H(+) [RHEA:56712]
